Lipoic acid metabolism - Roseobacter denitrificans
KEGG pathway rde00785
Organism: Roseobacter denitrificans (Prokaryotes > Bacteria > Alphaproteobacteria > Roseobacter)
Derived from the reference map by orthology, which does not show that the pathway is active here.
Class: Metabolism > Metabolism of cofactors and vitamins

## Pyruvate oxidation, pyruvate => acetyl-CoA (module M00307, complete in this genome)
(1) Pyruvate + Thiamin diphosphate => 2-(alpha-Hydroxyethyl)thiamine diphosphate. Pyruvate + Thiamin diphosphate <=> 2-(alpha-Hydroxyethyl)thiamine diphosphate + CO2 (R00014, EC 1.2.4.1). Catalysed by pyruvate dehydrogenase E1 component subunit alpha: pdhA (RD1_3011); pyruvate dehydrogenase E1 component subunit beta: pdhB (RD1_3013).
(2) 2-(alpha-Hydroxyethyl)thiamine diphosphate + Enzyme N6-(lipoyl)lysine <=> [Dihydrolipoyllysine-residue acetyltransferase] S-acetyldihydrolipoyllysine + Thiamin diphosphate (R03270, EC 1.2.4.1). Catalysed by pyruvate dehydrogenase E1 component subunit alpha: pdhA; pyruvate dehydrogenase E1 component subunit beta: pdhB.
(3) [Dihydrolipoyllysine-residue acetyltransferase] S-acetyldihydrolipoyllysine => Acetyl-CoA + Enzyme N6-(dihydrolipoyl)lysine. Acetyl-CoA + Enzyme N6-(dihydrolipoyl)lysine <=> CoA + [Dihydrolipoyllysine-residue acetyltransferase] S-acetyldihydrolipoyllysine (R02569, EC 2.3.1.12). Catalysed by pyruvate dehydrogenase E2 component (dihydrolipoyllysine-residue acetyltransferase): pdhC (RD1_3014).
  Alternative to steps 1-3: Pyruvate => Acetyl-CoA. Pyruvate + CoA + NAD+ <=> Acetyl-CoA + CO2 + NADH + H+ (R00209, EC 1.2.1.104). Catalysed by pyruvate dehydrogenase E1 component subunit alpha: pdhA; pyruvate dehydrogenase E1 component subunit beta: pdhB; dihydrolipoyl dehydrogenase: lpdA (RD1_1603), lpdA (RD1_2995), RD1_3670; pyruvate dehydrogenase E2 component (dihydrolipoyllysine-residue acetyltransferase): pdhC.
(4) Enzyme N6-(dihydrolipoyl)lysine <=> Enzyme N6-(lipoyl)lysine. Enzyme N6-(dihydrolipoyl)lysine + NAD+ <=> Enzyme N6-(lipoyl)lysine + NADH + H+ (R07618, EC 1.8.1.4). Catalysed by dihydrolipoyl dehydrogenase: lpdA, RD1_3670.

## Lipoic acid biosynthesis, plants and bacteria, octanoyl-ACP => dihydrolipoyl-E2/H (module M00881, complete in this genome)
(1) Octanoyl-[acp] => [Lipoyl-carrier protein E2]-N6-octanoyl-L-lysine. Octanoyl-[acp] + Lipoyl-carrier protein E2 <=> [Lipoyl-carrier protein E2]-N6-octanoyl-L-lysine + Acyl-carrier protein (R12427, EC 2.3.1.181). Catalysed by lipoyl(octanoyl) transferase: lipB (RD1_1970).
(2) [Lipoyl-carrier protein E2]-N6-octanoyl-L-lysine => Enzyme N6-(dihydrolipoyl)lysine. [Lipoyl-carrier protein E2]-N6-octanoyl-L-lysine + [Fe-S] cluster scaffold protein carrying a [4Fe-4S]2+ cluster + 2 S-Adenosyl-L-methionine + 2 Reduced [2Fe-2S] ferredoxin + 8 H+ <=> Enzyme N6-(dihydrolipoyl)lysine + [Fe-S] cluster scaffold protein + 2 Hydrogen sulfide + 4 Fe2+ + 2 L-Methionine + 2 5'-Deoxyadenosine + 2 Oxidized [2Fe-2S] ferredoxin (R12423, EC 2.8.1.8). Catalysed by lipoyl synthase: lipA (RD1_2773).
(3) From the substrate of step 1: Octanoyl-[acp] => [Glycine cleavage system H]-N6-octanoyl-L-lysine. Octanoyl-[acp] + Glycine cleavage system H <=> [Glycine cleavage system H]-N6-octanoyl-L-lysine + Acyl-carrier protein (R12428, EC 2.3.1.181). Catalysed by lipoyl(octanoyl) transferase: lipB.
(4) [Glycine cleavage system H]-N6-octanoyl-L-lysine => Dihydrolipoylprotein. [Glycine cleavage system H]-N6-octanoyl-L-lysine + [Fe-S] cluster scaffold protein carrying a [4Fe-4S]2+ cluster + 2 S-Adenosyl-L-methionine + 2 Reduced [2Fe-2S] ferredoxin + 8 H+ <=> Dihydrolipoylprotein + [Fe-S] cluster scaffold protein + 2 Hydrogen sulfide + 4 Fe2+ + 2 L-Methionine + 2 5'-Deoxyadenosine + 2 Oxidized [2Fe-2S] ferredoxin (R12424, EC 2.8.1.8). Catalysed by lipoyl synthase: lipA.

## Glycine cleavage system (module M00621, complete in this genome)
(1) Glycine + Lipoylprotein <=> [Protein]-S8-aminomethyldihydrolipoyllysine + CO2 (R03425, EC 1.4.4.2). Catalysed by glycine cleavage system P protein (glycine dehydrogenase): gcvP (RD1_1225).
(2) [Protein]-S8-aminomethyldihydrolipoyllysine + Tetrahydrofolate <=> Dihydrolipoylprotein + 5,10-Methylenetetrahydrofolate + Ammonia (R04125, EC 2.1.2.10). Catalysed by glycine cleavage system T protein (aminomethyltransferase): RD1_0003, gcvT (RD1_1222), RD1_3858.
(3) Dihydrolipoylprotein <=> Lipoylprotein. Dihydrolipoylprotein + NAD+ <=> Lipoylprotein + NADH + H+ (R03815, EC 1.8.1.4). Catalysed by dihydrolipoyl dehydrogenase: lpdA, RD1_3670.
(4) From the substrate of step 2: Glycine + Tetrahydrofolate => Ammonia + 5,10-Methylenetetrahydrofolate. Glycine + Tetrahydrofolate + NAD+ <=> 5,10-Methylenetetrahydrofolate + Ammonia + CO2 + NADH + H+ (R01221, EC 1.4.1.27). Catalysed by glycine cleavage system P protein (glycine dehydrogenase): gcvP; dihydrolipoyl dehydrogenase: lpdA, RD1_3670; glycine cleavage system T protein (aminomethyltransferase): RD1_0003, gcvT, RD1_3858; glycine cleavage system H protein: gcvH (RD1_1223).

## Further reactions
  2-Oxoglutarate + Thiamin diphosphate => 3-Carboxy-1-hydroxypropyl-ThPP. 2-Oxoglutarate + Thiamin diphosphate <=> 3-Carboxy-1-hydroxypropyl-ThPP + CO2 (R00621, EC 1.2.4.2). Catalysed by 2-oxoglutarate dehydrogenase E1 component: sucA (RD1_1609).
  3-Carboxy-1-hydroxypropyl-ThPP + Enzyme N6-(lipoyl)lysine <=> [Dihydrolipoyllysine-residue succinyltransferase] S-succinyldihydrolipoyllysine + Thiamin diphosphate (R03316, EC 1.2.4.2). Catalysed by 2-oxoglutarate dehydrogenase E1 component: sucA.
  Links Thiamin diphosphate + 3-Methyl-2-oxobutanoic acid and 2-Methyl-1-hydroxypropyl-ThPP. 3-Methyl-2-oxobutanoic acid + Thiamin diphosphate <=> 2-Methyl-1-hydroxypropyl-ThPP + CO2 (R07599, EC 1.2.4.4). Catalysed by 2-oxoisovalerate dehydrogenase E1 component: pdhB (RD1_2926).
  Links 2-Methyl-1-hydroxypropyl-ThPP + Enzyme N6-(lipoyl)lysine and Thiamin diphosphate + [Dihydrolipoyllysine-residue (2-methylpropanoyl)transferase] S-(2-methylpropanoyl)dihydrolipoyllysine. 2-Methyl-1-hydroxypropyl-ThPP + Enzyme N6-(lipoyl)lysine <=> [Dihydrolipoyllysine-residue (2-methylpropanoyl)transferase] S-(2-methylpropanoyl)dihydrolipoyllysine + Thiamin diphosphate (R07600, EC 1.2.4.4). Catalysed by 2-oxoisovalerate dehydrogenase E1 component: pdhB.
  Links Thiamin diphosphate + 4-Methyl-2-oxopentanoate and 3-Methyl-1-hydroxybutyl-ThPP. 4-Methyl-2-oxopentanoate + Thiamin diphosphate <=> 3-Methyl-1-hydroxybutyl-ThPP + CO2 (R07601, EC 1.2.4.4). Catalysed by 2-oxoisovalerate dehydrogenase E1 component: pdhB.
  Links 3-Methyl-1-hydroxybutyl-ThPP + Enzyme N6-(lipoyl)lysine and Thiamin diphosphate + [Dihydrolipoyllysine-residue (2-methylpropanoyl)transferase] S-(3-methylbutanoyl)dihydrolipoyllysine. 3-Methyl-1-hydroxybutyl-ThPP + Enzyme N6-(lipoyl)lysine <=> [Dihydrolipoyllysine-residue (2-methylpropanoyl)transferase] S-(3-methylbutanoyl)dihydrolipoyllysine + Thiamin diphosphate (R07602, EC 1.2.4.4). Catalysed by 2-oxoisovalerate dehydrogenase E1 component: pdhB.
  Links Thiamin diphosphate + (S)-3-Methyl-2-oxopentanoic acid and 2-Methyl-1-hydroxybutyl-ThPP. (S)-3-Methyl-2-oxopentanoic acid + Thiamin diphosphate <=> 2-Methyl-1-hydroxybutyl-ThPP + CO2 (R07603, EC 1.2.4.4). Catalysed by 2-oxoisovalerate dehydrogenase E1 component: pdhB.
  Links 2-Methyl-1-hydroxybutyl-ThPP + Enzyme N6-(lipoyl)lysine and Thiamin diphosphate + [Dihydrolipoyllysine-residue (2-methylpropanoyl)transferase] S-(2-methylbutanoyl)dihydrolipoyllysine. 2-Methyl-1-hydroxybutyl-ThPP + Enzyme N6-(lipoyl)lysine <=> [Dihydrolipoyllysine-residue (2-methylpropanoyl)transferase] S-(2-methylbutanoyl)dihydrolipoyllysine + Thiamin diphosphate (R07604, EC 1.2.4.4). Catalysed by 2-oxoisovalerate dehydrogenase E1 component: pdhB.
  [Dihydrolipoyllysine-residue succinyltransferase] S-glutaryldihydrolipoyllysine => Enzyme N6-(dihydrolipoyl)lysine + Glutaryl-CoA. Glutaryl-CoA + Enzyme N6-(dihydrolipoyl)lysine <=> CoA + [Dihydrolipoyllysine-residue succinyltransferase] S-glutaryldihydrolipoyllysine (R02571, EC 2.3.1.61). Catalysed by 2-oxoglutarate dehydrogenase E2 component (dihydrolipoamide succinyltransferase): sucB (RD1_1608).
  [Dihydrolipoyllysine-residue succinyltransferase] S-succinyldihydrolipoyllysine => Succinyl-CoA + Enzyme N6-(dihydrolipoyl)lysine. Succinyl-CoA + Enzyme N6-(dihydrolipoyl)lysine <=> CoA + [Dihydrolipoyllysine-residue succinyltransferase] S-succinyldihydrolipoyllysine (R02570, EC 2.3.1.61). Catalysed by 2-oxoglutarate dehydrogenase E2 component (dihydrolipoamide succinyltransferase): sucB.

## Modules complete in this genome
  Glycine cleavage system (M00621)
  Pyruvate oxidation, pyruvate => acetyl-CoA (M00307)
  Lipoic acid biosynthesis, plants and bacteria, octanoyl-ACP => dihydrolipoyl-E2/H (M00881)
